Alanine, aspartate and glutamate metabolism - Zingiber officinale (ginger)
KEGG pathway zof00250
Organism: Zingiber officinale (ginger) (Eukaryotes > Plants > Monocots > Ginger family)
Derived from the reference map by orthology, which does not show that the pathway is active here.
Class: Metabolism > Amino acid metabolism

[GABA (gamma-Aminobutyrate) shunt (module M00027, complete in this genome)]
1. L-Glutamate => 4-Aminobutanoate. L-Glutamate <=> 4-Aminobutanoate + CO2 (R00261, EC 4.1.1.15). Catalysed by glutamate decarboxylase: 121982199, 121986092, 122001370, 122005668, 122051796, 122056328.
2. 4-Aminobutanoate <=> Succinate semialdehyde. 4-Aminobutanoate + Pyruvate <=> Succinate semialdehyde + L-Alanine (R10178, EC 2.6.1.96). Catalysed by 4-aminobutyrate---pyruvate transaminase: 121980556, 121984466, 122000733, 122005022.
3. Succinate semialdehyde => Succinate. Succinate semialdehyde + NAD+ + H2O <=> Succinate + NADH + H+ (R00713, EC 1.2.1.24). Catalysed by succinate-semialdehyde dehydrogenase, mitochondrial: 121967200, 122052404.

[Further reactions]
- L-Glutamate <=> Ammonia + 2-Oxoglutarate. L-Glutamate + NAD+ + H2O <=> 2-Oxoglutarate + Ammonia + NADH + H+ (R00243, EC 1.4.1.3). Catalysed by glutamate dehydrogenase (NAD(P)+): 121981021, 121984972, 121995897, 122012217, 122015085, 122019652, 122025113.
- L-Glutamine + 2-Oxoglutarate => L-Glutamate. 2 L-Glutamate + NAD+ <=> L-Glutamine + 2-Oxoglutarate + NADH + H+ (R00093, EC 1.4.1.14). Catalysed by glutamate synthase (NADH): 122020245, 122025187, 122026291, 122032959, 122033388.
- L-Glutamate <=> Ammonia + 2-Oxoglutarate. L-Glutamate + NADP+ + H2O <=> 2-Oxoglutarate + Ammonia + NADPH + H+ (R00248, EC 1.4.1.3, 1.4.1.4). Catalysed by glutamate dehydrogenase (NAD(P)+): 121981021, 121984972, 121995897, 122012217, 122015085, 122019652, 122025113; glutamate dehydrogenase (NADP+): 121992559, 122041720, 122045422, 122046241.
- L-Glutamate => L-Glutamine. ATP + L-Glutamate + Ammonia <=> ADP + Orthophosphate + L-Glutamine (R00253, EC 6.3.1.2). Catalysed by glutamine synthetase: 121974686, 121982507, 122008629, 122015505, 122020713, 122021676, 122024587, 122025459, 122033395, 122038192, 122041317, 122045808.
- L-Glutamine => Ammonia + L-Glutamate. L-Glutamine + H2O <=> L-Glutamate + Ammonia (R00256, EC 6.3.5.5). Catalysed by carbamoyl-phosphate synthase large subunit: 122051211, 122055872, 122055875; carbamoyl-phosphate synthase small subunit: 122026878, 122029314.
- L-Glutamine => Carbamoyl phosphate. 2 ATP + L-Glutamine + HCO3- + H2O <=> 2 ADP + Orthophosphate + L-Glutamate + Carbamoyl phosphate (R00575, EC 6.3.5.5). Catalysed by carbamoyl-phosphate synthase large subunit: 122051211, 122055872, 122055875; carbamoyl-phosphate synthase small subunit: 122026878, 122029314.
- 2-Oxoglutaramate => 2-Oxoglutarate. 2-Oxoglutaramate + H2O <=> 2-Oxoglutarate + Ammonia (R00269, EC 3.5.1.3). Catalysed by omega-amidase: 122002267, 122006528.
- L-Glutamine => D-Glucosamine 6-phosphate. L-Glutamine + D-Fructose 6-phosphate <=> L-Glutamate + D-Glucosamine 6-phosphate (R00768, EC 2.6.1.16). Catalysed by glutamine---fructose-6-phosphate transaminase (isomerizing): 121976545, 122011887, 122015228.
- L-Glutamine => 5-Phosphoribosylamine. 5-Phosphoribosylamine + Diphosphate + L-Glutamate <=> L-Glutamine + 5-Phospho-alpha-D-ribose 1-diphosphate + H2O (R01072, EC 2.4.2.14). Catalysed by amidophosphoribosyltransferase: 122009408, 122009410, 122016418, 122020868, 122024380.
- (S)-1-Pyrroline-5-carboxylate <=> L-Glutamate. (S)-1-Pyrroline-5-carboxylate + NAD+ + 2 H2O <=> L-Glutamate + NADH + H+ (R00707, EC 1.2.1.88). Catalysed by 1-pyrroline-5-carboxylate dehydrogenase: 122011832, 122015268.
- (S)-1-Pyrroline-5-carboxylate <=> L-Glutamate. (S)-1-Pyrroline-5-carboxylate + NADP+ + 2 H2O <=> L-Glutamate + NADPH + H+ (R00708, EC 1.2.1.88). Catalysed by 1-pyrroline-5-carboxylate dehydrogenase: 122011832, 122015268.
- L-Alanine <=> Pyruvate. L-Alanine + 2-Oxoglutarate <=> Pyruvate + L-Glutamate (R00258, EC 2.6.1.2). Catalysed by alanine transaminase: 121970084, 121971887, 121975185, 121976926, 122041269, 122045763; glutamate--glyoxylate aminotransferase: 122002097, 122006353.
- L-Alanine => Pyruvate. L-Alanine + Glyoxylate <=> Pyruvate + Glycine (R00369, EC 2.6.1.44). Catalysed by alanine-glyoxylate transaminase / (R)-3-amino-2-methylpropionate-pyruvate transaminase: 121970960, 121976664, 121977134, 121999202, 122000248, 122003836, 122021432, 122036339; alanine-glyoxylate transaminase / serine-glyoxylate transaminase / serine-pyruvate transaminase: 121981532, 122012417, 122017250, 122038099; glutamate--glyoxylate aminotransferase: 122002097, 122006353.
- 2-Oxosuccinamate => Oxaloacetate. 2-Oxosuccinamate + H2O <=> Oxaloacetate + Ammonia (R00348, EC 3.5.1.3). Catalysed by omega-amidase: 122002267, 122006528.
- L-Aspartate <=> Oxaloacetate. L-Aspartate + 2-Oxoglutarate <=> Oxaloacetate + L-Glutamate (R00355, EC 2.6.1.1). Catalysed by aspartate aminotransferase, chloroplastic: 122031878, 122034202; aspartate aminotransferase, cytoplasmic: 122012384, 122016337, 122022673; aspartate aminotransferase, mitochondrial: 122020417, 122024200.
- L-Aspartate => Oxaloacetate. L-Aspartate + H2O + Oxygen <=> Oxaloacetate + Ammonia + Hydrogen peroxide (R00357, EC 1.4.3.16). Catalysed by L-aspartate oxidase: 122010233, 122016429.
- L-Asparagine => L-Aspartate. L-Asparagine + H2O <=> L-Aspartate + Ammonia (R00485, EC 3.5.1.1). Catalysed by L-asparaginase / beta-aspartyl-peptidase: 122001263, 122005558, 122027969, 122032355, 122034650.
- L-Aspartate <=> L-Asparagine. ATP + L-Aspartate + L-Glutamine + H2O <=> AMP + Diphosphate + L-Asparagine + L-Glutamate (R00578, EC 6.3.5.4). Catalysed by asparagine synthase (glutamine-hydrolysing): 122000947, 122005228, 122018689, 122026997, 122029414, 122050338.
- L-Aspartate => N6-(1,2-Dicarboxyethyl)-AMP. GTP + IMP + L-Aspartate <=> GDP + Orthophosphate + N6-(1,2-Dicarboxyethyl)-AMP (R01135, EC 6.3.4.4). Catalysed by adenylosuccinate synthase: 122002256, 122006518, 122030825, 122034665.
- N6-(1,2-Dicarboxyethyl)-AMP => Fumarate. N6-(1,2-Dicarboxyethyl)-AMP <=> Fumarate + AMP (R01083, EC 4.3.2.2). Catalysed by adenylosuccinate lyase: 121970700, 121975784, 122015094, 122046649.
- L-Aspartate => N-Carbamoyl-L-aspartate. Carbamoyl phosphate + L-Aspartate <=> Orthophosphate + N-Carbamoyl-L-aspartate (R01397, EC 2.1.3.2). Catalysed by aspartate carbamoyltransferase catalytic subunit: 121969847, 121974967.
- L-Aspartate => N-(L-Arginino)succinate. ATP + L-Citrulline + L-Aspartate <=> AMP + Diphosphate + N-(L-Arginino)succinate (R01954, EC 6.3.4.5). Catalysed by argininosuccinate synthase: 121980276, 121984186, 122040773, 122045299.
- N-(L-Arginino)succinate => Fumarate. N-(L-Arginino)succinate <=> Fumarate + L-Arginine (R01086, EC 4.3.2.1). Catalysed by argininosuccinate lyase: 121993275, 121997252.

[Modules complete in this genome]
- GABA (gamma-Aminobutyrate) shunt (M00027)
